Malonyl-CoA biosynthesis in Tardiphaga robiniae

Class: Lipid metabolism. Proteins placed by automatic annotation (unreviewed entries).

Sub-pathway: malonyl-CoA from acetyl-CoA
Step 1 of 1: biotin carboxylase (EC 6.3.4.14). Genes: A4A58_14200 (A0A163XX53)
  N(6)-biotinyl-L-lysyl-[protein] + hydrogencarbonate + ATP = N(6)-carboxybiotinyl-L-lysyl-[protein] + ADP + phosphate + H(+) [RHEA:13501]
Step 1 of 1: acetyl-CoA carboxytransferase (EC 2.1.3.15). Genes: accD (A4A58_05570, A0A161QVZ9), accA (A4A58_02580, A0A161SUK8)
  N(6)-carboxybiotinyl-L-lysyl-[protein] + acetyl-CoA = N(6)-biotinyl-L-lysyl-[protein] + malonyl-CoA [RHEA:54728]
